One subsystem of KBase model GCF_001511815.1, a genome-scale metabolic model of Streptomyces reticuli: 3 reactions and 18 genes.
The model file names no subsystems; reactions are grouped by the subsystem or pathway that their identifiers have in BiGG, VMH, KEGG or MetaCyc, so a group may be only a fragment of its pathway.

- ATP + Glycerol <-> ADP + H+ + Glycerol-3-phosphate in the cytosol. ATP:glycerol 3-phosphotransferase (EC 2.7.1.30), encoded by TUE45_RS04260 and TUE45_RS00265 and TUE45_RS10340.
- NAD + Glycerol <-> NADH + H+ + D-Glyceraldehyde in the cytosol. Glycerol:NAD+ oxidoreductase (EC 1.1.1.-, 1.1.1.1, 1.1.1.21), encoded by TUE45_RS36710 and TUE45_RS16555 and TUE45_RS21175 and TUE45_RS27025 and TUE45_RS10750 and TUE45_RS01895 and TUE45_RS14305.
- H2O + NAD + D-Glyceraldehyde -> NADH + 2 H+ + Glycerate in the cytosol. D-Glyceraldehyde:NAD+ oxidoreductase (EC 1.2.1.3), encoded by TUE45_RS26870 and TUE45_RS07620 and TUE45_RS38445 and TUE45_RS14385 and TUE45_RS21340 and TUE45_RS04720 and TUE45_RS26875 and TUE45_RS39010.

Genes: TUE45_RS04260, TUE45_RS00265, TUE45_RS10340, TUE45_RS36710, TUE45_RS16555, TUE45_RS21175, TUE45_RS27025, TUE45_RS10750, TUE45_RS01895, TUE45_RS14305, TUE45_RS26870, TUE45_RS07620, TUE45_RS38445, TUE45_RS14385, TUE45_RS21340, TUE45_RS04720, TUE45_RS26875, TUE45_RS39010

Subsystem: Glycerolipid metabolism